Murein Biosynthesis in Streptomyces guanduensis CGMCC 4 2022
Subsystem of EMBL GEMs Streptomyces guanduensis CGMCC 4 2022, a genome-scale metabolic model of Streptomyces guanduensis CGMCC 4 2022. It holds 11 reactions and 6 genes.
The model file names no subsystems; reactions are grouped by the subsystem or pathway that their identifiers have in BiGG, VMH, KEGG or MetaCyc, so a group may be only a fragment of its pathway.

1. N-Acetylneuraminate pyruvate-lyase (ACNPLYS), EC 2.5.1.56
   N-Acetyl-D-mannosamine + H2O + Phosphoenolpyruvate -> N-Acetylneuraminate + Phosphate  (cytosol)
   Genes: WP_093786208.1

2. Murein D,D-carboxypeptidase (murein5p3p) (periplasm) (MDDCP5pp), EC 3.4.16.4
   H2O + Two linked disacharide pentapeptide and tripeptide murein units (uncrosslinked, middle of chain) -> D-Alanine + Two linked disacharide tetrapeptide and tripeptide murein units (uncrosslinked, middle of chain)  (periplasm)
   Genes: WP_093785090.1

3. Murein polymerizing transglycosylase (MPTG)
   2 Undecaprenyl-diphospho-N-acetylmuramoyl-(N-acetylglucosamine)-L-ala-D-glu-meso-2,6-diaminopimeloyl-D-ala-D-ala [cytosol] -> 2 H+ [cytosol] + 2 Undecaprenyl diphosphate [cytosol] + Two linked disacharide pentapeptide murein units (uncrosslinked, middle of chain) [periplasm]
   Genes: WP_093783130.1 or WP_093784795.1

4. Murein crosslinking transpeptidase 1A:(A2pm->D-ala) (periplasm) (MCTP1App)
   Two linked disacharide pentapeptide murein units (uncrosslinked, middle of chain) -> D-Alanine + Two disacharide linked murein units, pentapeptide crosslinked tetrapeptide (A2pm->D-ala) (middle of chain)  (periplasm)
   Genes: WP_093784922.1 or WP_093785423.1

5. Murein D,D-carboxypeptidase (murein5px4p) (periplasm) (MDDCP1pp), EC 3.4.16.4
   H2O + Two disacharide linked murein units, pentapeptide crosslinked tetrapeptide (A2pm->D-ala) (middle of chain) -> D-Alanine + Two disacharide linked murein units, tetrapeptide corsslinked tetrapeptide (A2pm->D-ala) (middle of chain)  (periplasm)
   Genes: WP_093785090.1

6. Murein crosslinking transpeptidase 1B:(A2pm->A2pm) (periplasm) (MCTP1Bpp)
   Two linked disacharide pentapeptide murein units (uncrosslinked, middle of chain) -> D-Alanyl-D-alanine + Two disacharide linked murein units, pentapeptide corsslinked tripeptide (A2pm->A2pm) (middle of chain)  (periplasm)
   Genes: WP_093784922.1 or WP_093785423.1

7. Murein D,D-carboxypeptidase (murein5p5p) (periplasm) (MDDCP3pp), EC 3.4.16.4
   H2O + Two linked disacharide pentapeptide murein units (uncrosslinked, middle of chain) -> D-Alanine + Two linked disacharide pentapeptide and tetrapeptide murein units (uncrosslinked, middle of chain)  (periplasm)
   Genes: WP_093785090.1

8. Murein D,D-carboxypeptidase (murein5p4p) (periplasm) (MDDCP4pp), EC 3.4.16.4
   H2O + Two linked disacharide pentapeptide and tetrapeptide murein units (uncrosslinked, middle of chain) -> D-Alanine + Two linked disacharide tetrapeptide murein units (uncrosslinked, middle of chain)  (periplasm)
   Genes: WP_093785090.1

9. Murein polymerizing transglycosylase 2 (three linked units) (MPTG2)
   Undecaprenyl-diphospho-N-acetylmuramoyl-(N-acetylglucosamine)-L-ala-D-glu-meso-2,6-diaminopimeloyl-D-ala-D-ala [cytosol] + Two linked disacharide pentapeptide murein units (uncrosslinked, middle of chain) [periplasm] -> H+ [cytosol] + Undecaprenyl diphosphate [cytosol] + Three linked disacharide pentapeptide murein units (uncrosslinked, middle of chain) [periplasm]

10. Murein crosslinking transpeptidase 1A:(A2pm->D-ala) (periplasm) (MCTP2App)
   Three linked disacharide pentapeptide murein units (uncrosslinked, middle of chain) -> 2 D-Alanine + Three disacharide linked murein units (pentapeptide crosslinked tetrapeptide (A2pm->D-ala) tetrapeptide corsslinked tetrapeptide (A2pm->D-ala)) (middle of chain)  (periplasm)
   Genes: WP_093784922.1 or WP_093785423.1

11. Murein D,D-carboxypeptidase (murein5px4px4p) (periplasm) (MDDCP2pp), EC 3.4.16.4
   H2O + Three disacharide linked murein units (pentapeptide crosslinked tetrapeptide (A2pm->D-ala) tetrapeptide corsslinked tetrapeptide (A2pm->D-ala)) (middle of chain) -> D-Alanine + Three disacharide linked murein units (tetrapeptide crosslinked tetrapeptide (A2pm->D-ala) & tetrapeptide corsslinked tetrapeptide (A2pm->D-ala)) (middle of chain)  (periplasm)
   Genes: WP_093785090.1